Triacylglycerol degradation in Cynoglossus semilaevis

Class: Glycerolipid metabolism. Proteins placed by automatic annotation (unreviewed entries).

Member: triacylglycerol lipase (EC 3.1.1.3); hormone-sensitive lipase (EC 3.1.1.79). Genes: ENSCSEG00000011642.1 (A0A3P8W0P0)
  a triacylglycerol + H2O = a diacylglycerol + a fatty acid + H(+) [RHEA:12044]
  1-(9Z-octadecenoyl)-glycerol + H2O = glycerol + (9Z)-octadecenoate + H(+) [RHEA:38487]
  1,2,3-tri-(9Z-octadecenoyl)-glycerol + H2O = di-(9Z)-octadecenoylglycerol + (9Z)-octadecenoate + H(+) [RHEA:38575]
  2-(9Z-octadecenoyl)-glycerol + H2O = glycerol + (9Z)-octadecenoate + H(+) [RHEA:38491]
  1,2-di-(9Z-octadecenoyl)-glycerol + (9Z)-octadecenoate + H(+) = 1,2,3-tri-(9Z-octadecenoyl)-glycerol + H2O [RHEA:38379]
  2-(5Z,8Z,11Z,14Z-eicosatetraenoyl)-glycerol + H2O = glycerol + (5Z,8Z,11Z,14Z)-eicosatetraenoate + H(+) [RHEA:26132]
  2,3-di-(9Z)-octadecenoyl-sn-glycerol + H2O = 2-(9Z-octadecenoyl)-glycerol + (9Z)-octadecenoate + H(+) [RHEA:38383]
  1,2-di-(9Z-octadecenoyl)-glycerol + H2O = 2-(9Z-octadecenoyl)-glycerol + (9Z)-octadecenoate + H(+) [RHEA:38659]
  1,3-di-(9Z-octadecenoyl)-glycerol + H2O = 1-(9Z-octadecenoyl)-glycerol + (9Z)-octadecenoate + H(+) [RHEA:39939]
  a monoacylglycerol + H2O = glycerol + a fatty acid + H(+) [RHEA:15245]
  cholesteryl (9Z-octadecenoate) + H2O = cholesterol + (9Z)-octadecenoate + H(+) [RHEA:33875]
  a diacylglycerol + H2O = a monoacylglycerol + a fatty acid + H(+) [RHEA:32731]
  1,2-di-(9Z-octadecenoyl)-sn-glycerol + H2O = (9Z-octadecenoyl)-glycerol + (9Z)-octadecenoate + H(+) [RHEA:39935]
  all-trans-retinyl hexadecanoate + H2O = all-trans-retinol + hexadecanoate + H(+) [RHEA:13933]
  1-O-hexadecyl-2-acetyl-sn-glycerol + H2O = 1-O-hexadecyl-sn-glycerol + acetate + H(+) [RHEA:38563]
  1,2-di-(9Z-octadecenoyl)-glycerol + H2O = (9Z-octadecenoyl)-glycerol + (9Z)-octadecenoate + H(+) [RHEA:38455]
Member: triacylglycerol lipase (EC 3.1.1.3); hormone-sensitive lipase (EC 3.1.1.79). Genes: ENSCSEG00000009857.1 (A0A3P8VM29)
  a triacylglycerol + H2O = a diacylglycerol + a fatty acid + H(+) [RHEA:12044]
  1-(9Z-octadecenoyl)-glycerol + H2O = glycerol + (9Z)-octadecenoate + H(+) [RHEA:38487]
  1,2,3-tri-(9Z-octadecenoyl)-glycerol + H2O = di-(9Z)-octadecenoylglycerol + (9Z)-octadecenoate + H(+) [RHEA:38575]
  2-(9Z-octadecenoyl)-glycerol + H2O = glycerol + (9Z)-octadecenoate + H(+) [RHEA:38491]
  1,2-di-(9Z-octadecenoyl)-glycerol + (9Z)-octadecenoate + H(+) = 1,2,3-tri-(9Z-octadecenoyl)-glycerol + H2O [RHEA:38379]
  2-(5Z,8Z,11Z,14Z-eicosatetraenoyl)-glycerol + H2O = glycerol + (5Z,8Z,11Z,14Z)-eicosatetraenoate + H(+) [RHEA:26132]
  1,2-di-(9Z-octadecenoyl)-sn-glycerol + H2O = (9Z-octadecenoyl)-glycerol + (9Z)-octadecenoate + H(+) [RHEA:39935]
  1-O-hexadecyl-2-acetyl-sn-glycerol + H2O = 1-O-hexadecyl-sn-glycerol + acetate + H(+) [RHEA:38563]
  cholesteryl (9Z-octadecenoate) + H2O = cholesterol + (9Z)-octadecenoate + H(+) [RHEA:33875]
  2,3-di-(9Z)-octadecenoyl-sn-glycerol + H2O = 2-(9Z-octadecenoyl)-glycerol + (9Z)-octadecenoate + H(+) [RHEA:38383]
  1,2-di-(9Z-octadecenoyl)-glycerol + H2O = 2-(9Z-octadecenoyl)-glycerol + (9Z)-octadecenoate + H(+) [RHEA:38659]
  1,2-di-(9Z-octadecenoyl)-glycerol + H2O = (9Z-octadecenoyl)-glycerol + (9Z)-octadecenoate + H(+) [RHEA:38455]
  1,3-di-(9Z-octadecenoyl)-glycerol + H2O = 1-(9Z-octadecenoyl)-glycerol + (9Z)-octadecenoate + H(+) [RHEA:39939]
  a monoacylglycerol + H2O = glycerol + a fatty acid + H(+) [RHEA:15245]
  all-trans-retinyl hexadecanoate + H2O = all-trans-retinol + hexadecanoate + H(+) [RHEA:13933]
  a diacylglycerol + H2O = a monoacylglycerol + a fatty acid + H(+) [RHEA:32731]
